A KEGG organism pathway
Organism: Talpa occidentalis (Iberian mole) (Eukaryotes > Animals > Mammals > Eulipotyphla)
Projected from a reference pathway through KEGG orthologs, so not all of it need apply to this organism.

Interactions and regulation (reference wiring, genes placed by orthology):
* Key: -> activation, -| inhibition, => induced expression, =| repressed expression, --- binding, -+- dissociation, ..> indirect effect, -/- lost interaction, ... state change.
* POMC -> MC1R
* MC1R -> 119236970 [GNAS]/119236959 [GNAS]
* 119236970 [GNAS]/119236959 [GNAS] -> ADCY1 group (ADCY1, ADCY2, ADCY3, ADCY4, ADCY5, ADCY6, ADCY7, ADCY8, ADCY9)
* WNT2B group (WNT2B, WNT2, WNT3A, WNT4, WNT5A, WNT5B, WNT6, WNT7B, WNT7A, WNT8B, WNT8A, WNT9B, WNT9A, WNT10A, WNT10B, WNT11, WNT16, WNT1, 119251000 [WNT3]) -> FZD2 group (FZD2, FZD3, FZD4, FZD8, FZD5, FZD6, FZD7, FZD1, FZD10, FZD9) (phosphorylation)
* FZD2 group -> GNAO1/119232758 [GNAQ] (phosphorylation)
* GNAO1/119232758 [GNAQ] -> DVL2/DVL1/DVL3 (phosphorylation)
* DVL2/DVL1/DVL3 -| GSK3B
* GSK3B -| CTNNB1 (phosphorylation)
* CTNNB1 -> TCF7 group (TCF7, TCF7L1, TCF7L2, LEF1)
* TCF7 group => MITF
* ASIP/119235046 [ASIP] -| MC1R
* PRKACB/PRKACA -> the complex of EP300/CREBBP + CREB1 group (CREB1, CREB3, CREB3L4, CREB3L3, CREB3L2, CREB3L1, 119246923 [CREB3]) (phosphorylation)
* the complex of EP300/CREBBP + CREB1 group => MITF
* KITLG -> KIT
* KIT -> HRAS/KRAS/NRAS
* HRAS/KRAS/NRAS -> RAF1
* RAF1 -> MAP2K1/MAP2K2 (phosphorylation)
* MAP2K1/MAP2K2 -> MAPK1/MAPK3 (phosphorylation)
* MAPK1/MAPK3 -> MITF (phosphorylation)
* MITF => TYR; TYRP1; DCT
* EDN1 -> EDNRB
* EDNRB -> GNAO1 group (GNAO1, GNAI3, GNAI2, GNAI1)
* GNAO1 group -> PLCB4 group (PLCB4, PLCB1, PLCB3, PLCB2)
* PLCB4 group is linked to CALM2 group (CALM2, CALML5, CALML4, CALM1, CALM3, 119244652 [CALM], 119256891 [CALM]) via Calcium cation
* PLCB4 group is linked to PRKCA/PRKCB/PRKCG via Diacylglycerol
* CALM2 group -> CAMK2G group (CAMK2G, CAMK2B, CAMK2A, CAMK2D)
* PRKCA/PRKCB/PRKCG ..> PRKACB/PRKACA
* PRKCB -> TYR (phosphorylation)

Genes:
* POMC (119258707): pro-opiomelanocortin [K05228]
* 119235046: agouti-signaling protein-like isoform X1 [K08725]
* ASIP (119233933): agouti-signaling protein isoform X1 [K08725]
* MC1R (119250283): LOW QUALITY PROTEIN: melanocyte-stimulating hormone receptor [K04199]
* 119236970: neuroendocrine secretory protein 55-like [K04632]
* 119236959: LOW QUALITY PROTEIN: guanine nucleotide-binding protein G(s) subunit alpha isoforms XLas-like [K04632]
* ADCY1 (119231485): adenylate cyclase type 1 isoform X1 [K08041; EC 4.6.1.1]
* ADCY2 (119260631): adenylate cyclase type 2 isoform X1 [K08042; EC 4.6.1.1]
* ADCY3 (119259500): adenylate cyclase type 3 [K08043; EC 4.6.1.1]
* ADCY4 (119238960): adenylate cyclase type 4 isoform X1 [K08044; EC 4.6.1.1]
* ADCY5 (119257456): adenylate cyclase type 5 [K08045; EC 4.6.1.1]
* ADCY6 (119247875): adenylate cyclase type 6 isoform X2 [K08046; EC 4.6.1.1]
* ADCY7 (119249160): adenylate cyclase type 7 [K08047; EC 4.6.1.1]
* ADCY8 (119237825): adenylate cyclase type 8 isoform X1 [K08048; EC 4.6.1.1]
* ADCY9 (119241983): adenylate cyclase type 9 [K08049; EC 4.6.1.1]
* PRKACB (119236720): cAMP-dependent protein kinase catalytic subunit beta isoform X2 [K04345; EC 2.7.11.11]
* PRKACA (119241031): cAMP-dependent protein kinase catalytic subunit alpha isoform X1 [K04345; EC 2.7.11.11]
* CREB1 (119256146): cyclic AMP-responsive element-binding protein 1 isoform X1 [K05870]
* CREB3 (119232783): cyclic AMP-responsive element-binding protein 3 [K09048]
* CREB3L4 (119235594): cyclic AMP-responsive element-binding protein 3-like protein 4 isoform X1 [K09048]
* 119246923: cyclic AMP-responsive element-binding protein 3 [K09048]
* CREB3L3 (119239846): cyclic AMP-responsive element-binding protein 3-like protein 3 [K09048]
* CREB3L2 (119247555): cyclic AMP-responsive element-binding protein 3-like protein 2 [K09048]
* CREB3L1 (119255317): cyclic AMP-responsive element-binding protein 3-like protein 1 [K09048]
* EP300 (119247225): histone acetyltransferase p300 [K04498; EC 2.3.1.48]
* CREBBP (119241984): LOW QUALITY PROTEIN: CREB-binding protein [K04498; EC 2.3.1.48]
* MITF (119230980): microphthalmia-associated transcription factor isoform X3 [K09455]
* WNT1 (119248399): proto-oncogene Wnt-1 [K03209]
* WNT2B (119236432): protein Wnt-2b [K00182]
* WNT2 (119245985): protein Wnt-2 [K00182]
* 119251000: wingless-type MMTV integration site family, member 3 [K00312]
* WNT3A (119236287): protein Wnt-3a [K00312]
* WNT4 (119237039): protein Wnt-4 isoform X1 [K00408]
* WNT5A (119261460): protein Wnt-5a isoform X1 [K00444]
* WNT5B (119247849): protein Wnt-5b [K00444]
* WNT6 (119256219): protein Wnt-6 isoform X1 [K00445]
* WNT7B (119247151): protein Wnt-7b isoform X2 [K00572]
* WNT7A (129146504): protein Wnt-7a [K00572]
* WNT8B (119234293): protein Wnt-8b [K00714]
* WNT8A (119242726): protein Wnt-8a [K00714]
* WNT9B (119232202): protein Wnt-9b [K01064]
* WNT9A (119235616): protein Wnt-9a [K01064]
* WNT10A (119256220): protein Wnt-10a [K01357]
* WNT10B (119248398): protein Wnt-10b [K01357]
* WNT11 (119255642): protein Wnt-11 [K01384]
* WNT16 (119246082): protein Wnt-16 [K01558]
* FZD7 (119256112): frizzled-7 [K02432]
* FZD1 (119241918): LOW QUALITY PROTEIN: frizzled-1 [K02432]
* FZD2 (119231023): LOW QUALITY PROTEIN: frizzled-2 [K02235]
* FZD3 (119258026): frizzled-3 [K02329]
* FZD4 (119255697): LOW QUALITY PROTEIN: frizzled-4 [K02354]
* FZD8 (119244610): frizzled-8 [K02375]
* FZD5 (119256150): frizzled-5 [K02375]
* FZD6 (119238879): frizzled-6 [K02376]
* FZD10 (119245335): frizzled-10 [K02842]
* FZD9 (119240145): frizzled-9 [K02842]
* GNAO1 (119249230): guanine nucleotide-binding protein G(o) subunit alpha isoform X1 [K04534]
* 119232758: guanine nucleotide-binding protein G(q) subunit alpha [K04634]
* DVL2 (119232660): segment polarity protein dishevelled homolog DVL-2 isoform X1 [K02353]
* DVL1 (119236345): LOW QUALITY PROTEIN: segment polarity protein dishevelled homolog DVL-1 [K02353]
* DVL3 (119257340): segment polarity protein dishevelled homolog DVL-3 isoform X1 [K02353]
* GSK3B (119257489): glycogen synthase kinase-3 beta isoform X1 [K03083; EC 2.7.11.26]
* CTNNB1 (119258501): catenin beta-1 [K02105]
* TCF7 (119243471): transcription factor 7 isoform X1 [K02620]
* TCF7L1 (119259123): transcription factor 7-like 1 isoform X1 [K04490]
* TCF7L2 (119234547): LOW QUALITY PROTEIN: transcription factor 7-like 2 [K04491]
* LEF1 (119242944): lymphoid enhancer-binding factor 1 isoform X1 [K04492]
* KITLG (119247448): kit ligand isoform X1 [K05461]
* KIT (119261155): mast/stem cell growth factor receptor Kit isoform X1 [K05091; EC 2.7.10.1]
* HRAS (119249824): GTPase HRas isoform X1 [K02833]
* KRAS (119247626): GTPase KRas isoform X1 [K07827]
* NRAS (119236713): GTPase NRas [K07828]
* RAF1 (119255730): RAF proto-oncogene serine/threonine-protein kinase isoform X1 [K04366; EC 2.7.11.1]
* MAP2K1 (119238768): dual specificity mitogen-activated protein kinase kinase 1 isoform X1 [K04368; EC 2.7.12.2]
* MAP2K2 (119240577): dual specificity mitogen-activated protein kinase kinase 2 [K04369; EC 2.7.12.2]
* MAPK1 (119234388): mitogen-activated protein kinase 1 [K04371; EC 2.7.11.24]
* MAPK3 (119241775): LOW QUALITY PROTEIN: mitogen-activated protein kinase 3 [K04371; EC 2.7.11.24]
* TYR (119254714): tyrosinase [K00505; EC 1.14.18.1]
* TYRP1 (119231328): 5,6-dihydroxyindole-2-carboxylic acid oxidase [K00506; EC 1.14.18.-]
* DCT (119259810): L-dopachrome tautomerase [K01827; EC 5.3.3.12]
* EDN1 (119251937): endothelin-1 [K16366]
* EDNRB (119259900): endothelin receptor type B [K04198]
* GNAI3 (119235137): guanine nucleotide-binding protein G(i) subunit alpha-3 [K04630]
* GNAI2 (119260497): guanine nucleotide-binding protein G(i) subunit alpha-2 [K04630]
* GNAI1 (119244853): guanine nucleotide-binding protein G(i) subunit alpha-1 isoform X1 [K04630]
* PLCB4 (119232648): 1-phosphatidylinositol 4,5-bisphosphate phosphodiesterase beta-4 [K05858; EC 3.1.4.11]
* PLCB1 (119232657): 1-phosphatidylinositol 4,5-bisphosphate phosphodiesterase beta-1 isoform X6 [K05858; EC 3.1.4.11]
* PLCB3 (119250024): 1-phosphatidylinositol 4,5-bisphosphate phosphodiesterase beta-3 [K05858; EC 3.1.4.11]
* PLCB2 (119238483): 1-phosphatidylinositol 4,5-bisphosphate phosphodiesterase beta-2 [K05858; EC 3.1.4.11]
* CALM2 (119259328): calmodulin-2 [K02183]
* 119244652: calmodulin [K02183]
* CALML5 (119245264): calmodulin-like protein 5 [K02183]
* CALML4 (119238785): calmodulin-like protein 4 [K02183]
* CALM1 (119239286): calmodulin-1 [K02183]
* 119256891: calmodulin [K02183]
* CALM3 (119249470): calmodulin-3 isoform X1 [K02183]
* CAMK2G (119234396): calcium/calmodulin-dependent protein kinase type II subunit gamma isoform X4 [K04515; EC 2.7.11.17]
* CAMK2B (119231251): calcium/calmodulin-dependent protein kinase type II subunit beta isoform X1 [K04515; EC 2.7.11.17]
* CAMK2A (119243267): calcium/calmodulin-dependent protein kinase type II subunit alpha isoform X1 [K04515; EC 2.7.11.17]
* CAMK2D (119243611): calcium/calmodulin-dependent protein kinase type II subunit delta isoform X1 [K04515; EC 2.7.11.17]
* PRKCA (119231758): protein kinase C alpha type [K02677; EC 2.7.11.13]
* PRKCB (119241818): protein kinase C beta type isoform X2 [K19662; EC 2.7.11.13]
* PRKCG (119249714): protein kinase C gamma type [K19663; EC 2.7.11.13]

Compounds on the reference map, across all species:
Calcium cation; L-Tyrosine; Diacylglycerol; 3',5'-Cyclic AMP; D-myo-Inositol 1,4,5-trisphosphate; Melanin

The pathway described above: Melanogenesis - Talpa occidentalis (Iberian mole)
KEGG pathway tod04916
Class: Organismal Systems > Endocrine system

Cutaneous melanin pigment plays a critical role in camouflage, mimicry, social communication, and protection against harmful effects of solar radiation. Melanogenesis is under complex regulatory control by multiple agents. The most important positive regulator of melanogenesis is the MC1 receptor with its ligands melanocortic peptides. MC1R activates the cyclic AMP (cAMP) response-element binding protein (CREB). Increased expression of MITF and its activation by phosphorylation (P) stimulate the transcription of tyrosinase (TYR), tyrosinase-related protein 1 (TYRP1), and dopachrome tautomerase (DCT), which produce melanin. Melanin synthesis takes place within specialized intracellular organelles named melanosomes. Melanin-containing melanosomes then move from the perinuclear region to the dendrite tips and are transferred to keratinocytes by a still not well-characterized mechanism.

Related pathways:
* Tyrosine metabolism; MAPK signaling pathway; Wnt signaling pathway; Melanoma
